Organism: Marinobacter subterrani. Proteins placed by automatic annotation (unreviewed entries).

Sub-pathway: D-alanine from L-alanine
Step 1 of 1: alanine racemase (EC 5.1.1.1). Genes: Msub_20964 (A0A0J7J580)
  L-alanine = D-alanine [RHEA:20249]

Pathway: D-alanine biosynthesis (amino-acid biosynthesis) in Marinobacter subterrani.
